Lelliottia_amnigena_S32_bc32_testmultiplegenomes (TheMEMOLab/SalmonMicrobialGenomeAtlas_SMGA): genome-scale metabolic model of Lelliottia amnigena
File Lelliottia_amnigena_S32_bc32_testmultiplegenomes.mat in the GitHub repository TheMEMOLab/SalmonMicrobialGenomeAtlas_SMGA.

The model has 1666 reactions, 1373 metabolites and 1690 genes. Metabolites by compartment: cytosol 1200, extracellular space 173.
The model file names no subsystems; reactions are grouped by the subsystem or pathway that their identifiers have in BiGG, VMH, KEGG or MetaCyc, so a group may be only a fragment of its pathway.

Subsystems (reactions, genes):
- Reactions with no subsystem: 377, 381
- Transport: 223, 462
- Exchange/demand reaction: 169, 0
- Purine metabolism: 81, 93
- Pyrimidine metabolism: 75, 62
- Fatty acid biosynthesis: 35, 18
- Cysteine and methionine metabolism: 30, 44
- Arginine and proline metabolism: 28, 54
- Glycine, serine and threonine metabolism: 28, 44
- Porphyrin and chlorophyll metabolism: 22, 18
- Phenylalanine, tyrosine and tryptophan biosynthesis: 21, 31
- Glycolysis / Gluconeogenesis: 20, 59
- Pentose phosphate pathway: 20, 31
- Amino sugar and nucleotide sugar metabolism: 19, 23
- Alanine, aspartate and glutamate metabolism: 19, 53
- Pentose and glucuronate interconversions: 19, 30
- Lipopolysaccharide biosynthesis: 19, 22
- Nicotinate and nicotinamide metabolism: 18, 34
- Galactose metabolism: 18, 24
- Ubiquinone and other terpenoid-quinone biosynthesis: 17, 35
- Histidine metabolism: 14, 16
- Fatty acid elongation: 14, 16
- Starch and sucrose metabolism: 13, 19
- Pantothenate and CoA biosynthesis: 13, 11
- Vitamin B6 metabolism: 13, 17
- Pyruvate metabolism: 13, 25
- Folate biosynthesis: 13, 14
- Fructose and mannose metabolism: 13, 14
- Lysine biosynthesis: 12, 11
- Citrate cycle (TCA cycle): 11, 19
- Valine, leucine and isoleucine biosynthesis: 11, 18
- Terpenoid backbone biosynthesis: 11, 13
- Glyoxylate and dicarboxylate metabolism: 10, 29
- Riboflavin metabolism: 10, 10
- Fatty Acid Degradation: 9, 16
- Thiamine metabolism: 9, 11
- Glutathione metabolism: 8, 17
- Propanoate metabolism: 8, 20
- One carbon pool by folate: 8, 8
- biotin biosynthesis I: 8, 8
- Exchange and demand reactions: 7, 0
- superpathway of chorismate metabolism: 7, 8
- Methane metabolism: 7, 15
- Valine, leucine and isoleucine degradation: 7, 15
- Biotin metabolism: 7, 8
- Peptidoglycan biosynthesis: 7, 7
- Nitrogen metabolism: 6, 15
- Phenylalanine metabolism: 6, 29
- Streptomycin biosynthesis: 6, 6
- molybdenum cofactor biosynthesis: 6, 6
- Glycerophospholipid metabolism: 5, 6
- Ascorbate and aldarate metabolism: 5, 4
- Glycerolipid metabolism: 4, 9
- Sulfur metabolism: 4, 10
- enterobacterial common antigen biosynthesis: 4, 4
- D-Glutamine and D-glutamate metabolism: 3, 4
- Lysine degradation: 3, 3
- Carbon fixation in photosynthetic organisms: 3, 10
- Butanoate metabolism: 3, 6
- Taurine and hypotaurine metabolism: 2, 6
- D-Alanine metabolism: 2, 5
- Carbon fixation pathways in prokaryotes: 2, 6
- beta-Alanine metabolism: 2, 3
- Inositol phosphate metabolism: 2, 1
- Biosynthesis of siderophore group nonribosomal peptides: 2, 3
- 2-deoxy-D-glucose 6-phosphate degradation: 2, 5
- Aminobenzoate degradation: 2, 4
- Tryptophan metabolism: 2, 2
- adenosylcobalamin biosynthesis II (aerobic): 2, 1
- long-chain fatty acid activation: 2, 2
- Lipoic acid metabolism: 2, 2
- glycerol-3-phosphate to cytochrome bo oxidase electron transfer: 2, 5
- Lipid A-core biosynthesis (E. coli K-12): 2, 2
- aerobic respiration I (cytochrome c): 2, 14
- thiazole biosynthesis II (aerobic bacteria): 2, 3
- Phosphonate and phosphinate metabolism: 2, 5
- bis(guanylyl molybdenum cofactor) biosynthesis: 2, 1
- (aminomethyl)phosphonate degradation: 1, 2
- iron reduction and absorption: 1, 0
- pyruvate fermentation to acetate and lactate I: 1, 4
- pyruvate fermentation to ethanol II: 1, 3
- superoxide radicals degradation: 1, 3
- glucose and glucose-1-phosphate degradation: 1, 5
- pentose phosphate pathway (oxidative branch) I: 1, 2
- trehalose biosynthesis I: 1, 3
- glycerol degradation V: 1, 1
- Tyrosine metabolism: 1, 2
- superpathway of (Kdo)2-lipid A biosynthesis: 1, 3
- sedoheptulose bisphosphate bypass: 1, 1
- L-lysine biosynthesis I: 1, 1
- Selenocompound metabolism: 1, 1
- aminopropanol phosphate biosynthesis II: 1, 1
- Cyanoamino acid metabolism: 1, 2
- Styrene degradation: 1, 2
- rubber biosynthesis: 1, 1
- Butirosin and neomycin biosynthesis: 1, 1
- ketogluconate metabolism: 1, 1
- superpathway of purine nucleotides de novo biosynthesis II: 1, 1
- formaldehyde oxidation II (glutathione-dependent): 1, 4
- ophiobolin F biosynthesis: 1, 1
- glycerol degradation I: 1, 1
- S-adenosyl-L-methionine cycle I: 1, 1
- 9-decynoate biosynthesis: 1, 4
- muropeptide degradation: 1, 3
- ATP biosynthesis: 1, 10
- superpathway of histidine, purine, and pyrimidine biosynthesis: 1, 1
- sporopollenin precursors biosynthesis: 1, 1
- Biosynthesis of unsaturated fatty acids: 1, 1
- mixed acid fermentation: 1, 8
- L-methionine salvage from L-homocysteine: 1, 1
- superpathway of methylglyoxal degradation: 1, 5
- TCA cycle VII (acetate-producers): 1, 1
- pyruvate to cytochrome bo oxidase electron transfer: 1, 1
- spermine and spermidine degradation I: 1, 2
- superpathway of phospholipid biosynthesis I (bacteria): 1, 2
- heterolactic fermentation: 1, 1
- thiamine diphosphate biosynthesis I (E. coli): 1, 1
- lipoate biosynthesis and incorporation III (Bacillus): 1, 1
- L-lysine degradation VII: 1, 0
- guanylyl molybdenum cofactor biosynthesis: 1, 1
- glycogen degradation I: 1, 5
- superpathway of fucose and rhamnose degradation: 1, 2
- biotin biosynthesis II: 1, 1
- thiazole biosynthesis I (facultative anaerobic bacteria): 1, 2
- arsenic detoxification (yeast): 1, 2
- methylerythritol phosphate pathway I: 1, 1
- methanogenesis from H2 and CO2: 1, 1
- prenylated FMNH2 biosynthesis: 1, 1

Biomass reaction GramNegativeBiomass auto biomass: 40.1102 ATP + 35.5403 H2O + 0.00280616 Thiamine diphosphate + 0.00280616 Riboflavin + 0.00280616 Fe2+ + 0.00280616 Iron (Fe3+) + 0.00280616 Nicotinamide adenine dinucleotide + 0.00280616 Nicotinamide adenine dinucleotide phosphate + 0.219088 L-Glutamate + 0.219088 L-Glutamine + 0.00280616 Reduced glutathione + 0.00280616 Coenzyme A + 0.0908319 UTP + 0.00280616 FMN + 0.00280616 Flavin adenine dinucleotide oxidized + 0.00280616 Pyridoxal 5'-phosphate + 0.127801 L-Methionine + 0.00280616 S-Adenosyl-L-methionine + 0.179456 L-Serine + 0.427934 L-Alanine + 0.00280616 Protoheme + 0.135407 GTP + 0.200831 L-Aspartate + 0.50987 Glycine + 0.00280616 UDP-N-acetyl-D-glucosamine + 0.285438 L-Lysine + 0.200831 L-Asparagine + 0.0841036 CTP + 0.00280616 Sulfate + 0.246697 L-Arginine + 0.00280616 Putrescine + 0.0472019 L-Tryptophan + 0.154519 L-Phenylalanine + 0.120677 L-Tyrosine + 0.211073 L-Threonine + 0.0761465 L-Cysteine + 0.00280616 5,6,7,8-Tetrahydrofolate + 0.00280616 10-Formyltetrahydrofolate + 0.00280616 5-Methyltetrahydrofolate + 0.00280616 Biotin + 0.375389 L-Leucine + 0.015091 DATP + 0.0792636 L-Histidine + 0.352233 L-Valine + 0.184355 L-Proline + 0.00280616 Adenosylcobalamin + 0.0169494 DGTP + 0.00280616 Spermidine + 0.015091 DTTP + 0.241799 L-Isoleucine + 0.0169494 DCTP + 0.00280616 Siroheme + 0.0250106 Undecaprenyl diphosphate + 0.00280616 Manganese + 0.00280616 Zinc + 0.00280616 Co2+ + 0.00280616 Potassium + 0.00280616 ACP + 0.00280616 Calcium + 0.00280616 Copper + 0.00280616 Magnesium + 0.0311453 Phosphatidylethanolamine (dioctadecanoyl, n-C18:0) + 0.0311453 Phosphatidylglycerol (dioctadecanoyl, n-C18:0) + 0.00280616 Chloride + 0.00280616 Ubiquinone-8 + 0.00280616 Menaquinone 8 + 0.00280616 2-Demethylmenaquinone 8 + 0.0250106 Core oligosaccharide lipid A + 0.0250106 PGP + 0.0311453 Cardiolipin (tetraoctadecanoyl, n-C18:0) + proteinsynth + dnarep + rnatrans => 40 H+ + 40 ADP + 39.9972 Phosphate + Biomass: total + 0.484599 Diphosphate + 0.00280616 5,6-Dimethylbenzimidazole + 0.00280616 Cobinamide + 0.00280616 Apoprotein + 0.0250106 PGPm1